MapMan bin: Solute transport > carrier-mediated transport > BART superfamily > AEC family > auxin transporter (PILS)
Species: Miscanthus sinensis
Database: MapMan bin assignment (PLAZA 5.0)
Identifier: 24.2.5.2.2
Parent bin: Solute transport > carrier-mediated transport > BART superfamily > AEC family

Genes assigned to this bin (12):
- Misin08G195900
- MisinT534900
- Misin07G407300
- Misin06G302900
- Misin04G230300
- Misin03G255400
- Misin01G498200
- Misin04G274100
- Misin02G502000
- Misin05G311200
- Misin04G230600
- Misin04G230400
